UDP-alpha-D-xylose biosynthesis in Rhodopirellula europaea 6C

Class: Nucleotide-sugar biosynthesis. Proteins placed by automatic annotation (unreviewed entries).

Other members. Genes: RE6C_03730 (M2B004)
